A KEGG organism pathway
Organism: Oceanobacillus iheyensis (Prokaryotes > Bacteria > Bacilli > Oceanobacillus)
Derived from the reference map by orthology, which does not show that the pathway is active here.

Reaction sequence 1
(1) Acetyl-CoA + Oxaloacetate <=> Citrate. Citrate + CoA <=> Acetyl-CoA + H2O + Oxaloacetate (R00351, EC 2.3.3.1, 2.3.3.5). Catalysed by citrate synthase: citZ (OB2168), OB2269.
(2) Citrate <=> Isocitrate. Citrate <=> cis-Aconitate + H2O (R01325, EC 4.2.1.3). Catalysed by aconitate hydratase: citB (OB1681). Then: Isocitrate <=> cis-Aconitate + H2O (R01900, EC 4.2.1.3). Catalysed by aconitate hydratase: citB. Alternatively: Citrate <=> Isocitrate (R01324, EC 4.2.1.3). Catalysed by aconitate hydratase: citB.
(3) Isocitrate => 2-Oxoglutarate. Isocitrate + NADP+ <=> Oxalosuccinate + NADPH + H+ (R01899, EC 1.1.1.42). Catalysed by isocitrate dehydrogenase: citC (OB2167). Then: Oxalosuccinate <=> 2-Oxoglutarate + CO2 (R00268, EC 1.1.1.42). Catalysed by isocitrate dehydrogenase: citC. Alternatively: Isocitrate + NADP+ <=> 2-Oxoglutarate + CO2 + NADPH + H+ (R00267, EC 1.1.1.42). Catalysed by isocitrate dehydrogenase: citC.
(4) 2-Oxoglutarate + Enzyme N6-(lipoyl)lysine => [Dihydrolipoyllysine-residue succinyltransferase] S-succinyldihydrolipoyllysine. 2-Oxoglutarate + Thiamin diphosphate <=> 3-Carboxy-1-hydroxypropyl-ThPP + CO2 (R00621, EC 1.2.4.2). Catalysed by 2-oxoglutarate dehydrogenase E1 component: OB1089. Then: 3-Carboxy-1-hydroxypropyl-ThPP + Enzyme N6-(lipoyl)lysine <=> [Dihydrolipoyllysine-residue succinyltransferase] S-succinyldihydrolipoyllysine + Thiamin diphosphate (R03316, EC 1.2.4.2). Catalysed by 2-oxoglutarate dehydrogenase E1 component: OB1089. Alternatively: 2-Oxoglutarate + Enzyme N6-(lipoyl)lysine <=> [Dihydrolipoyllysine-residue succinyltransferase] S-succinyldihydrolipoyllysine + CO2 (R01700, EC 1.2.4.2). Catalysed by 2-oxoglutarate dehydrogenase E1 component: OB1089.
(5) [Dihydrolipoyllysine-residue succinyltransferase] S-succinyldihydrolipoyllysine <=> Succinyl-CoA + Enzyme N6-(dihydrolipoyl)lysine. Succinyl-CoA + Enzyme N6-(dihydrolipoyl)lysine <=> CoA + [Dihydrolipoyllysine-residue succinyltransferase] S-succinyldihydrolipoyllysine (R02570, EC 2.3.1.61). Catalysed by 2-oxoglutarate dehydrogenase E2 component (dihydrolipoamide succinyltransferase): OB1090.
(6) Enzyme N6-(dihydrolipoyl)lysine <=> Enzyme N6-(lipoyl)lysine. Enzyme N6-(dihydrolipoyl)lysine + NAD+ <=> Enzyme N6-(lipoyl)lysine + NADH + H+ (R07618, EC 1.8.1.4). Catalysed by dihydrolipoyl dehydrogenase: OB1867, pdhD (OB1415).
(7) Succinyl-CoA <=> Succinate. ATP + Succinate + CoA <=> ADP + Orthophosphate + Succinyl-CoA (R00405, EC 6.2.1.5). Catalysed by succinyl-CoA synthetase alpha subunit: sucD (OB1544); succinyl-CoA synthetase beta subunit: sucC (OB1543). Alternatively: Succinyl-CoA + Acetate <=> Acetyl-CoA + Succinate (R10343, EC 2.8.3.18). Catalysed by succinyl-CoA:acetate CoA-transferase: OB3115.
(8) Succinate <=> Fumarate. Quinone + Succinate <=> Hydroquinone + Fumarate (R02164, EC 1.3.5.1). Catalysed by succinate dehydrogenase flavoprotein subunit: sdhA (OB2113); succinate dehydrogenase iron-sulfur subunit: sdhB (OB2112); succinate dehydrogenase cytochrome b subunit: sdhC (OB2114).
(9) Fumarate <=> (S)-Malate. (S)-Malate <=> Fumarate + H2O (R01082, EC 4.2.1.2). Catalysed by fumarate hydratase, class II: OB1132.
(10) (S)-Malate => Oxaloacetate. (S)-Malate + NAD+ <=> Oxaloacetate + NADH + H+ (R00342, EC 1.1.1.37). Catalysed by malate dehydrogenase: citH (OB2166). Alternatively: (S)-Malate + Quinone <=> Oxaloacetate + Hydroquinone (R00361, EC 1.1.5.4). Catalysed by malate dehydrogenase (quinone): OB0946.

Reaction sequence 2
(1) Pyruvate + Thiamin diphosphate => 2-(alpha-Hydroxyethyl)thiamine diphosphate. Pyruvate + Thiamin diphosphate <=> 2-(alpha-Hydroxyethyl)thiamine diphosphate + CO2 (R00014, EC 1.2.4.1). Catalysed by pyruvate dehydrogenase E1 component subunit alpha: pdhA (OB1412); pyruvate dehydrogenase E1 component subunit beta: pdhB (OB1413).
(2) 2-(alpha-Hydroxyethyl)thiamine diphosphate + Enzyme N6-(lipoyl)lysine <=> [Dihydrolipoyllysine-residue acetyltransferase] S-acetyldihydrolipoyllysine + Thiamin diphosphate (R03270, EC 1.2.4.1). Catalysed by pyruvate dehydrogenase E1 component subunit alpha: pdhA; pyruvate dehydrogenase E1 component subunit beta: pdhB.
(3) [Dihydrolipoyllysine-residue acetyltransferase] S-acetyldihydrolipoyllysine <=> Acetyl-CoA + Enzyme N6-(dihydrolipoyl)lysine. Acetyl-CoA + Enzyme N6-(dihydrolipoyl)lysine <=> CoA + [Dihydrolipoyllysine-residue acetyltransferase] S-acetyldihydrolipoyllysine (R02569, EC 2.3.1.12). Catalysed by pyruvate dehydrogenase E2 component (dihydrolipoyllysine-residue acetyltransferase): pdhC (OB1414).
- Alternative to steps 1-3: Pyruvate => Acetyl-CoA. Pyruvate + CoA + NAD+ <=> Acetyl-CoA + CO2 + NADH + H+ (R00209, EC 1.2.1.104). Catalysed by pyruvate dehydrogenase E1 component subunit alpha: pdhA; pyruvate dehydrogenase E1 component subunit beta: pdhB; dihydrolipoyl dehydrogenase: OB1867, pdhD; pyruvate dehydrogenase E2 component (dihydrolipoyllysine-residue acetyltransferase): pdhC.
(4) Enzyme N6-(dihydrolipoyl)lysine <=> Enzyme N6-(lipoyl)lysine. Reaction R07618 (OB1867, pdhD), as in step 6 of reaction sequence 1.

Further reactions
- Oxaloacetate => Phosphoenolpyruvate. ATP + Oxaloacetate <=> ADP + Phosphoenolpyruvate + CO2 (R00341, EC 4.1.1.49). Catalysed by phosphoenolpyruvate carboxykinase (ATP): pckA (OB2315).
- Pyruvate => Oxaloacetate. ATP + Pyruvate + HCO3- <=> ADP + Orthophosphate + Oxaloacetate (R00344, EC 6.4.1.1). Catalysed by pyruvate carboxylase: pycA (OB1430).

Compounds on the reference map, across all species
Pyruvate; Acetyl-CoA; 2-Oxoglutarate; Oxaloacetate; Succinate; Thiamin diphosphate; Phosphoenolpyruvate; Succinyl-CoA; Fumarate; (S)-Malate; Citrate; Isocitrate; cis-Aconitate; 2-(alpha-Hydroxyethyl)thiamine diphosphate; Oxalosuccinate; 3-Carboxy-1-hydroxypropyl-ThPP; Enzyme N6-(lipoyl)lysine; Enzyme N6-(dihydrolipoyl)lysine; [Dihydrolipoyllysine-residue succinyltransferase] S-succinyldihydrolipoyllysine; [Dihydrolipoyllysine-residue acetyltransferase] S-acetyldihydrolipoyllysine

The pathway described above: Citrate cycle (TCA cycle) - Oceanobacillus iheyensis
KEGG pathway oih00020
Class: Metabolism > Carbohydrate metabolism

The citrate cycle (TCA cycle, Krebs cycle) is an important aerobic pathway for the final steps of the oxidation of carbohydrates and fatty acids. The cycle starts with acetyl-CoA, the activated form of acetate, derived from glycolysis and pyruvate oxidation for carbohydrates and from beta oxidation of fatty acids. The two-carbon acetyl group in acetyl-CoA is transferred to the four-carbon compound of oxaloacetate to form the six-carbon compound of citrate. In a series of reactions two carbons in citrate are oxidized to CO2 and the reaction pathway supplies NADH for use in the oxidative phosphorylation and other metabolic processes. The pathway also supplies important precursor metabolites including 2-oxoglutarate. At the end of the cycle the remaining four-carbon part is transformed back to oxaloacetate. According to the genome sequence data, many organisms seem to lack genes for the full cycle, but contain genes for specific segments.

Modules complete in this genome
- Citrate cycle, first carbon oxidation, oxaloacetate => 2-oxoglutarate (M00010)
- Citrate cycle, second carbon oxidation, 2-oxoglutarate => oxaloacetate (M00011)
- Gluconeogenesis, oxaloacetate => fructose-6P (M00003)
- Citrate cycle (TCA cycle, Krebs cycle) (M00009)
- Pyruvate oxidation, pyruvate => acetyl-CoA (M00307)
- Methylcitrate cycle (M00982)

Related pathways
- Glycolysis / Gluconeogenesis; Ascorbate and aldarate metabolism; Fatty acid biosynthesis; Fatty acid degradation; Oxidative phosphorylation; Arginine biosynthesis; Alanine, aspartate and glutamate metabolism; Valine, leucine and isoleucine degradation; Tyrosine metabolism; D-Amino acid metabolism; Glyoxylate and dicarboxylate metabolism
